2-deoxy-D-ribose 1-phosphate degradation in Mycolicibacterium sarraceniae

Class: Carbohydrate degradation. Proteins placed by automatic annotation (unreviewed entries).

Sub-pathway: D-glyceraldehyde 3-phosphate and acetaldehyde from 2-deoxy-alpha-D-ribose 1-phosphate
Step 2 of 2: deoxyribose-phosphate aldolase (EC 4.1.2.4). Genes: deoC (MSAR_22780, A0A7I7SQ79)
  2-deoxy-D-ribose 5-phosphate = D-glyceraldehyde 3-phosphate + acetaldehyde [RHEA:12821]
